AMP biosynthesis via de novo pathway in Streptomyces mutabilis

Class: Purine metabolism. Proteins placed by automatic annotation (unreviewed entries).

Sub-pathway: AMP from IMP
Step 1 of 2: adenylosuccinate synthase (EC 6.3.4.4). Genes: purA (FM21_01110, A0A086N0X4)
  IMP + L-aspartate + GTP = N(6)-(1,2-dicarboxyethyl)-AMP + GDP + phosphate + 2 H(+) [RHEA:15753]
Step 2 of 2: adenylosuccinate lyase (EC 4.3.2.2). Genes: FM21_11805 (A0A086N6G6)
  N(6)-(1,2-dicarboxyethyl)-AMP = fumarate + AMP [RHEA:16853]
  (2S)-2-[5-amino-1-(5-phospho-beta-D-ribosyl)imidazole-4-carboxamido]succinate = 5-amino-1-(5-phospho-beta-D-ribosyl)imidazole-4-carboxamide + fumarate [RHEA:23920]
